Phosphatidylglycerol biosynthesis in Duffyella gerundensis

Class: Phospholipid metabolism. Proteins placed by automatic annotation (unreviewed entries).

Sub-pathway: phosphatidylglycerol from CDP-diacylglycerol
Step 1 of 2: CDP-diacylglycerol--glycerol-3-phosphate 1-phosphatidyltransferase (EC 2.7.8.5). Genes: pgsA (EM595_1361, A0A0U5L381)
  a CDP-1,2-diacyl-sn-glycerol + sn-glycerol 3-phosphate = a 1,2-diacyl-sn-glycero-3-phospho-(1'-sn-glycero-3'-phosphate) + CMP + H(+) [RHEA:12593]
Step 2 of 2: phosphatidylglycerophosphatase (EC 3.1.3.27). Genes: pgpA (EM595_0956, A0A0U5L1B3)
  a 1,2-diacyl-sn-glycero-3-phospho-(1'-sn-glycero-3'-phosphate) + H2O = a 1,2-diacyl-sn-glycero-3-phospho-(1'-sn-glycerol) + phosphate [RHEA:33751]
